Organism: Streptomyces luteoverticillatus. Proteins placed by automatic annotation (unreviewed entries).

Sub-pathway: 2-amino-4-hydroxy-6-hydroxymethyl-7,8-dihydropteridine diphosphate from 7,8-dihydroneopterin triphosphate
Step 3 of 4: dihydroneopterin aldolase (EC 4.1.2.25). Genes: folB (EKH77_17780, A0A3S9PKE9)
  7,8-dihydroneopterin = 6-hydroxymethyl-7,8-dihydropterin + glycolaldehyde [RHEA:10540]
Step 4 of 4: 2-amino-4-hydroxy-6-hydroxymethyldihydropteridine diphosphokinase (EC 2.7.6.3). Genes: folK (EKH77_17785, A0A3S9PKF0)
  6-hydroxymethyl-7,8-dihydropterin + ATP = (7,8-dihydropterin-6-yl)methyl diphosphate + AMP + H(+) [RHEA:11412]

Sub-pathway: 7,8-dihydrofolate from 2-amino-4-hydroxy-6-hydroxymethyl-7,8-dihydropteridine diphosphate and 4-aminobenzoate
Step 1 of 2: dihydropteroate synthase (EC 2.5.1.15). Genes: folP (EKH77_17770, A0A3S9PKF1)
  (7,8-dihydropterin-6-yl)methyl diphosphate + 4-aminobenzoate = 7,8-dihydropteroate + diphosphate [RHEA:19949]

Not placed at a step:
Other members. Genes: folP (EKH77_21000, A0A3Q9G1F6)

Pathway: tetrahydrofolate biosynthesis (cofactor biosynthesis) in Streptomyces luteoverticillatus.
